Poly(ribitol phosphate) teichoic acid biosynthesis in Listeria monocytogenes 10403S

Class: Cell wall biogenesis. Proteins placed by automatic annotation (unreviewed entries).

Member: D-ribitol-5-phosphate cytidylyltransferase (EC 2.7.7.40). Genes: tarI (LMRG_00548, A0A0H3GBQ7)
  D-ribitol 5-phosphate + CTP + H(+) = CDP-L-ribitol + diphosphate [RHEA:12456]
Member: ribitol-5-phosphate 2-dehydrogenase (NADP(+)) (EC 1.1.1.405). Genes: tarJ (LMRG_00549, A0A0H3GJE6)
  D-ribitol 5-phosphate + NADP(+) = D-ribulose 5-phosphate + NADPH + H(+) [RHEA:19921]
